Glyoxylate cycle in Geodermatophilus africanus

Class: Carbohydrate metabolism. Proteins placed by automatic annotation (unreviewed entries).

Sub-pathway: (S)-malate from isocitrate
Step 2 of 2: malate synthase (EC 2.3.3.9). Genes: glcB (SAMN05660209_04669, A0A1H3QAY8)
  glyoxylate + acetyl-CoA + H2O = (S)-malate + CoA + H(+) [RHEA:18181]
